# Lipid metabolism > glycerolipid metabolism > glycerolipid degradation > phospholipase activities > phospholipase A2 activities

Organism: Arabidopsis thaliana
Source: MapMan bin assignment (MapMan store resource 532)

Lipid metabolism > glycerolipid metabolism > glycerolipid degradation > phospholipase activities > phospholipase A2 activities > phospholipase A2 (sPLA2) (4):
- PLA2-GAMMA (Phospholipase A2 family protein)
- PLA2-DELTA (Phospholipase A2 family protein)
- PLA2-ALPHA (Phospholipase A2 family protein)
- PLA2-BETA (phospholipase A2-beta)

Lipid metabolism > glycerolipid metabolism > glycerolipid degradation > phospholipase activities > phospholipase A2 activities > phospholipase A2 (pPLA2-I) (1):
AT1G61850

Lipid metabolism > glycerolipid metabolism > glycerolipid degradation > phospholipase activities > phospholipase A2 activities > phospholipase A2 (pPLA2-II) (5):
AT5G43590, PLA2A, PLP1, PLP4, PLP5

Lipid metabolism > glycerolipid metabolism > glycerolipid degradation > phospholipase activities > phospholipase A2 activities > phospholipase A2 (pPLA2-III) (4):
- PLP6 (PATATIN-like protein 6)
- PLP8 (PATATIN-like protein 8)
- PLP9 (PATATIN-like protein 9)
- pPLAIIIbeta (patatin-like protein 6)

Identifier: 5.2.10.2.2
Parent bin: Lipid metabolism > glycerolipid metabolism > glycerolipid degradation > phospholipase activities
Child terms with annotated genes: Lipid metabolism > glycerolipid metabolism > glycerolipid degradation > phospholipase activities > phospholipase A2 activities > phospholipase A2 (sPLA2) (4); Lipid metabolism > glycerolipid metabolism > glycerolipid degradation > phospholipase activities > phospholipase A2 activities > phospholipase A2 (pPLA2-I) (1); Lipid metabolism > glycerolipid metabolism > glycerolipid degradation > phospholipase activities > phospholipase A2 activities > phospholipase A2 (pPLA2-II) (5); Lipid metabolism > glycerolipid metabolism > glycerolipid degradation > phospholipase activities > phospholipase A2 activities > phospholipase A2 (pPLA2-III) (4)
